Pentose phosphate pathway in Methylophaga sulfidovorans

Class: Carbohydrate degradation. Proteins placed by automatic annotation (unreviewed entries).

Sub-pathway: D-ribose 5-phosphate from D-ribulose 5-phosphate (non-oxidative stage)
Step 1 of 1: ribose-5-phosphate isomerase (EC 5.3.1.6). Genes: rpiA (SAMN04488079_10667, A0A1I3XH77), rpiA (SAMN04488079_11456, A0A1I4AFN6)
  aldehydo-D-ribose 5-phosphate = D-ribulose 5-phosphate [RHEA:14657]

Sub-pathway: D-glyceraldehyde 3-phosphate and beta-D-fructose 6-phosphate from D-ribose 5-phosphate and D-xylulose 5-phosphate (non-oxidative stage)
Step 2 of 3: transaldolase (EC 2.2.1.2). Genes: tal (SAMN04488079_11670, A0A1I4AYA7)
  D-sedoheptulose 7-phosphate + D-glyceraldehyde 3-phosphate = D-erythrose 4-phosphate + beta-D-fructose 6-phosphate [RHEA:17053]

Sub-pathway: D-ribulose 5-phosphate from D-glucose 6-phosphate (oxidative stage)
Step 1 of 3: glucose-6-phosphate dehydrogenase (NADP(+)) (EC 1.1.1.49); glucose-6-phosphate dehydrogenase [NAD(P)(+)] (EC 1.1.1.363). Genes: zwf (SAMN04488079_106103, A0A1I3XJD0)
  D-glucose 6-phosphate + NADP(+) = 6-phospho-D-glucono-1,5-lactone + NADPH + H(+) [RHEA:15841]
Step 2 of 3: 6-phosphogluconolactonase (EC 3.1.1.31). Genes: pgl (SAMN04488079_10670, A0A1I3XHA5)
  6-phospho-D-glucono-1,5-lactone + H2O = 6-phospho-D-gluconate + H(+) [RHEA:12556]
Step 3 of 3: phosphogluconate dehydrogenase (NADP(+)-dependent, decarboxylating) (EC 1.1.1.44). Genes: SAMN04488079_101209 (A0A1I3U7J3)
  6-phospho-D-gluconate + NADP(+) = D-ribulose 5-phosphate + CO2 + NADPH [RHEA:10116]
